Organism: Lotus japonicus
Source: MapMan bin assignment (MapMan store resource 543)

Genes assigned to this bin (1):
- lotjagi6g1v0295600

MapMan bin: Protein homeostasis > protein quality control > smallHsp holdase chaperone activities > class-C-V protein
Identifier: 19.1.8.5
Parent bin: Protein homeostasis > protein quality control > smallHsp holdase chaperone activities
